Terpenoid biosynthesis in Colletotrichum higginsianum IMI 349063

Class: Secondary metabolite biosynthesis. Proteins placed by automatic annotation (unreviewed entries).

Member: 4-hydroxybenzoate polyprenyltransferase (EC 2.5.1.39). Genes: CH63R_12714 (A0A1B7XUY4)
  an all-trans-polyprenyl diphosphate + 4-hydroxybenzoate = a 4-hydroxy-3-(all-trans-polyprenyl)benzoate + diphosphate [RHEA:44504]
Other members. Genes: CH63R_02192 (A0A1B7YN39)
